Organism: Viridibacillus arenosi FSL R5-213. Proteins placed by automatic annotation (unreviewed entries).

Member: UDP-N-acetylglucosamine diphosphorylase (EC 2.7.7.23); glucosamine-1-phosphate N-acetyltransferase (EC 2.3.1.157). Genes: glmU (C176_01740, W4F873)
  N-acetyl-alpha-D-glucosamine 1-phosphate + UTP + H(+) = UDP-N-acetyl-alpha-D-glucosamine + diphosphate [RHEA:13509]
  alpha-D-glucosamine 1-phosphate + acetyl-CoA = N-acetyl-alpha-D-glucosamine 1-phosphate + CoA + H(+) [RHEA:13725]

Pathway: LPS lipid A biosynthesis (bacterial outer membrane biogenesis) in Viridibacillus arenosi FSL R5-213.
